Taurine and hypotaurine metabolism - Prevotella fusca
KEGG pathway pfus00430
Organism: Prevotella fusca (Prokaryotes > Bacteria > Bacteroidota > Prevotella)
The steps and any description are KEGG's general ones. This genome's genes are matched to them by orthology.
Class: Metabolism > Metabolism of other amino acids

[Phosphate acetyltransferase-acetate kinase pathway, acetyl-CoA => acetate (module M00579, complete in this genome)]
1. Acetyl-CoA <=> Acetyl phosphate. Acetyl-CoA + Orthophosphate <=> CoA + Acetyl phosphate (R00230, EC 2.3.1.8). Catalysed by phosphate acetyltransferase: ADJ77_00245.
2. Acetyl phosphate <=> Acetate. ATP + Acetate <=> ADP + Acetyl phosphate (R00315, EC 2.7.2.1). Catalysed by acetate kinase: ADJ77_00240.

[Modules complete in this genome]
* Phosphate acetyltransferase-acetate kinase pathway, acetyl-CoA => acetate (M00579)
